Organism: Acidithrix ferrooxidans. Proteins placed by automatic annotation (unreviewed entries).

Sub-pathway: D-glyceraldehyde 3-phosphate and glycerone phosphate from D-glucose
Step 2 of 4: glucose-6-phosphate isomerase (EC 5.3.1.9). Genes: tal3 (AXFE_33300, A0A0D8HDI7), pgi (AXFE_14860, A0A0D8HIA0)
  alpha-D-glucose 6-phosphate = beta-D-fructose 6-phosphate [RHEA:11816]

Sub-pathway: D-glyceraldehyde 3-phosphate from glycerone phosphate
Step 1 of 1: triose-phosphate isomerase (EC 5.3.1.1). Genes: tpiA2 (AXFE_17540, A0A0D8HHC4), tpiA1 (AXFE_08900, A0A0D8HJV6)
  D-glyceraldehyde 3-phosphate = dihydroxyacetone phosphate [RHEA:18585]

Sub-pathway: pyruvate from D-glyceraldehyde 3-phosphate
Step 2 of 5: phosphoglycerate kinase (EC 2.7.2.3). Genes: pgk (AXFE_08910, A0A0D8HMA9)
  (2R)-3-phosphoglycerate + ATP = (2R)-3-phospho-glyceroyl phosphate + ADP [RHEA:14801]
Step 3 of 5: phosphoglycerate mutase (2,3-diphosphoglycerate-dependent) (EC 5.4.2.11); phosphoglycerate mutase (2,3-diphosphoglycerate-independent) (EC 5.4.2.12). Genes: gpmA (AXFE_11680, A0A0D8HLE3)
  (2R)-2-phosphoglycerate = (2R)-3-phosphoglycerate [RHEA:15901]
Step 4 of 5: phosphopyruvate hydratase (EC 4.2.1.11). Genes: eno2 (AXFE_14190, A0A0D8HKV9), eno1 (AXFE_01320, A0A0D8HM56)
  (2R)-2-phosphoglycerate = phosphoenolpyruvate + H2O [RHEA:10164]
Step 5 of 5: pyruvate kinase (EC 2.7.1.40). Genes: pyk (AXFE_13990, A0A0D8HKU4)
  pyruvate + ATP = phosphoenolpyruvate + ADP + H(+) [RHEA:18157]

Pathway: glycolysis (carbohydrate degradation) in Acidithrix ferrooxidans.
